EMBL GEMs Litoreibacter ascidiaceicola DSM 100566: Arginine and proline metabolism
Organism: Litoreibacter ascidiaceicola DSM 100566
36 reactions and 32 genes.
The model file names no subsystems; reactions are grouped by the subsystem or pathway that their identifiers have in BiGG, VMH, KEGG or MetaCyc, so a group may be only a fragment of its pathway.

- N2-Acetyl-L-ornithine + H2O → Acetate + Ornithine in the cytosol. Acetylornithine deacetylase (EC 3.5.1.16), encoded by WP_073140058.1.
- Carbamoyl phosphate + Ornithine ⇌ L-Citrulline + H+ + Phosphate in the cytosol. Ornithine carbamoyltransferase (EC 2.1.3.3), encoded by WP_073142841.1 or WP_073144559.1.
- L-Aspartate + ATP + L-Citrulline → AMP + N(omega)-(L-Arginino)succinate + H+ + Diphosphate in the cytosol. Argininosuccinate synthase (EC 6.3.4.5), encoded by WP_073144201.1.
- N(omega)-(L-Arginino)succinate ⇌ L-Arginine + Fumarate in the cytosol. Argininosuccinate lyase (EC 4.3.2.1), encoded by WP_073143793.1.
- L-Arginine + Pyruvate ⇌ L-Alanine + 2-Oxoarginine in the cytosol. L Arginine pyruvate transaminase (EC 2.6.1.84), encoded by WP_073138688.1.
- H+ + 2-Oxoarginine → CO2 + 4-Guanidinobutanal in the cytosol. Oxoarginine decarboxylase (EC 4.1.1.75), encoded by WP_073139549.1.
- H2O + NAD+ + 4-Guanidinobutanal → 2 H+ + NADH + 4 Guanidinobutanoate in the cytosol. 4 Guanidinobutanoate (EC 1.2.1.54), no gene assigned.
- H2O + 4 Guanidinobutanoate → 4-Aminobutanoate + Urea in the cytosol. 4-Guanidinobutanoate amidinohydrolase (EC 3.5.3.7), encoded by WP_073141407.1.
- 4-Aminobutanoate + 2-Oxoglutarate → L-Glutamate + Succinic semialdehyde in the cytosol. 4-aminobutyrate transaminase (EC 2.6.1.19), encoded by WP_073142840.1 or WP_073144450.1.
- Acetyl-CoA + L-Glutamate → N-Acetyl-L-glutamate + CoA + H+ in the cytosol. N-acetylglutamate synthase (EC 2.3.1.1), encoded by WP_073144755.1.
- N-Acetyl-L-glutamate + ATP → N-Acetyl-L-glutamyl 5-phosphate + ADP in the cytosol. Acetylglutamate kinase (EC 2.7.2.8), encoded by WP_073142304.1.
- N-Acetyl-L-glutamate 5-semialdehyde + NADP+ + Phosphate ⇌ N-Acetyl-L-glutamyl 5-phosphate + H+ + NADPH in the cytosol. N-acetyl-g-glutamyl-phosphate reductase (EC 1.2.1.38), no gene assigned.
- N2-Acetyl-L-ornithine + 2-Oxoglutarate ⇌ N-Acetyl-L-glutamate 5-semialdehyde + L-Glutamate in the cytosol. Acetylornithine transaminase (EC 2.6.1.11), encoded by WP_073142840.1.
- N-Acetyl-L-glutamate 5-semialdehyde + H2O → Acetate + L-Glutamate 5-semialdehyde in the cytosol. N-acetylornithine deacetylase, encoded by WP_073140058.1.
- L-Glutamate 5-semialdehyde → 1-Pyrroline-5-carboxylate + H+ + H2O in the cytosol. L-glutamate 5-semialdehyde dehydratase (spontaneous), spontaneous (no gene).
- 1-Pyrroline-5-carboxylate + 2 H2O + NAD+ → L-Glutamate + H+ + NADH in the cytosol. 1-pyrroline-5-carboxylate dehydrogenase (EC 1.5.1.12), encoded by WP_073142773.1.
- ATP + L-Glutamate → ADP + L-Glutamate 5-phosphate in the cytosol. Glutamate 5-kinase (EC 2.7.2.11), encoded by WP_073141614.1.
- L-Glutamate 5-phosphate + H+ + NADPH → L-Glutamate 5-semialdehyde + NADP+ + Phosphate in the cytosol. Glutamate-5-semialdehyde dehydrogenase (EC 1.2.1.41), encoded by WP_073141612.1.
- 1-Pyrroline-5-carboxylate + 2 H+ + NADPH → NADP+ + L-Proline in the cytosol. Pyrroline-5-carboxylate reductase (EC 1.5.1.2), encoded by WP_073143232.1.
- FAD + L-Proline → 1-Pyrroline-5-carboxylate + FADH2 + H+ in the cytosol. Proline dehydrogenase (EC 1.5.99.8), encoded by WP_073142773.1.
- 1-Pyrroline-5-carboxylate + 2 H+ + NADH → NAD+ + L-Proline in the cytosol. Pyrroline-5-carboxylate reductase(nadh) (EC 1.5.99.8), encoded by WP_073143232.1.
- H2O + NAD+ + Succinic semialdehyde → 2 H+ + NADH + Succinate in the cytosol. Succinate-semialdehyde dehydrogenase (NAD) (EC 1.2.1.24), encoded by WP_073140831.1 or WP_073141543.1 or WP_073145107.1 or WP_073145447.1.
- H2O + NADP+ + Succinic semialdehyde → 2 H+ + NADPH + Succinate in the cytosol. Succinate-semialdehyde dehydrogenase (NADP) (EC 1.2.1.79), encoded by WP_073140831.1 or WP_073145107.1 or WP_073145447.1 or WP_073145660.1.
- L-Arginine + Succinyl-CoA → CoA + H+ + N2-Succinyl-L-arginine in the cytosol. Arginine succinyltransferase (EC 2.3.1.109), no gene assigned.
- 2 H+ + 2 H2O + N2-Succinyl-L-arginine → CO2 + 2 Ammonium + N2-Succinyl-L-ornithine in the cytosol. Succinylarginine dihydrolase (EC 3.5.3.23), encoded by WP_073142840.1.
- 2-Oxoglutarate + N2-Succinyl-L-ornithine → L-Glutamate + N2-Succinyl-L-glutamate 5-semialdehyde in the cytosol. Succinylornithine transaminase (EC 2.6.1.81), encoded by WP_073142840.1.
- H2O + NAD+ + N2-Succinyl-L-glutamate 5-semialdehyde → 2 H+ + NADH + N2-Succinyl-L-glutamate in the cytosol. Succinylglutamic semialdehyde dehydrogenase (EC 1.2.1.71), no gene assigned.
- H2O + N2-Succinyl-L-glutamate → L-Glutamate + Succinate in the cytosol. Succinylglutamate desuccinylase (EC 3.5.1.96), encoded by WP_073143690.1.
- Ornithine → Ammonium + L-Proline in the cytosol. Ornithine cyclodeaminase (EC 4.3.1.12), encoded by WP_073138836.1 or WP_073144004.1.
- H+ + Ornithine → CO2 + Putrescine in the cytosol. Ornithine Decarboxylase (EC 4.1.1.17), encoded by WP_073140080.1.
- 2-Oxoglutarate + Putrescine → 4-Aminobutanal + L-Glutamate in the cytosol. Putrescine Transaminase (EC 2.6.1.82), no gene assigned.
- 4-Aminobutanal + H2O + NAD+ → 4-Aminobutanoate + 2 H+ + NADH in the cytosol. Aminobutyraldehyde dehydrogenase (EC 1.2.1.3), encoded by WP_073142472.1.
- 2-Oxoglutarate + Ornithine → L-Glutamate + L-Glutamate 5-semialdehyde in the cytosol. Ornithine transaminase (EC 2.6.1.13), encoded by WP_073142840.1.
- Agmatine + H2O → Putrescine + Urea in the cytosol. Agmatinase (EC 3.5.3.11), encoded by WP_073141405.1.
- H2O + L-Prolinylglycine → Glycine + L-Proline in the cytosol. Aminopeptidase (pro-gly), encoded by WP_073141117.1 or WP_073144253.1 or WP_073146175.1.
- 2 ATP + L-Glutamine + H2O + Bicarbonate → 2 ADP + Carbamoyl phosphate + L-Glutamate + 2 H+ + Phosphate in the cytosol. Carbamoyl-phosphate synthase (glutamine-hydrolysing) (EC 6.3.5.5), encoded by WP_073139434.1 or WP_073143249.1 or (WP_073139434.1 and WP_073143249.1).

Genes: WP_073142840.1, WP_073144450.1, WP_073142472.1, WP_073142304.1, WP_073144755.1, WP_073140058.1, WP_073141405.1, WP_073141117.1, WP_073144253.1, WP_073146175.1, WP_073143793.1, WP_073144201.1, WP_073138688.1, WP_073139434.1, WP_073143249.1, WP_073141612.1, WP_073141614.1, WP_073141407.1, WP_073139549.1, WP_073142841.1, WP_073144559.1, WP_073138836.1, WP_073144004.1, WP_073140080.1, WP_073142773.1, WP_073143232.1, WP_073143690.1, WP_073140831.1, WP_073141543.1, WP_073145107.1, WP_073145447.1, WP_073145660.1